Pathway: Viral life cycle - HIV-1 - Centruroides vittatus (striped bark scorpion)
KEGG pathway cvs03250
Organism: Centruroides vittatus (striped bark scorpion) (Eukaryotes > Animals > other Arthropods > Chelicerates)
Genes are placed on KEGG's reference pathway by orthology. The organism may not use every step.
Only part of this genome's gene assignments is listed here.
Class: Genetic Information Processing > Information processing in viruses

Interactions and regulation (reference wiring, genes placed by orthology):
* Hrs binds TSG101.
* Tnpo-SR binds 136975786 [CPSF6_7].
* 136975786 [CPSF6_7] binds Tnpo-SR.
* 136989567 [CDK9] phosphorylates Nelf-A/NELF-B/TH1 and spt4/Spt5.

Genes:
* 136990085: proprotein convertase subtilisin/kexin type 4-like isoform X1 [K01349; EC 3.4.21.75]
* 136989567: cyclin-dependent kinase 9 [K02211; EC 2.7.11.22, 2.7.11.23]
* 136988538: E1A/CREB-binding protein [K04498; EC 2.3.1.48]
* Gcn5 (136983444): histone acetyltransferase [K06062; EC 2.3.1.48]
* 136985913: peptidyl-prolyl cis-trans isomerase NIMA-interacting 1 [K09578; EC 5.2.1.8]
* Snr1 (136983814): SWI/SNF-related matrix-associated actin-dependent regulator of chromatin subfamily B member 1 [K11648]
* Hrs (136976932): hepatocyte growth factor-regulated tyrosine kinase substrate [K12182]
* TSG101 (136977592): ESCRT-I complex subunit TSG101 [K12183]
* 136976979: charged multivesicular body protein 6 [K12195]
* Vps4 (136982912): vacuolar protein-sorting-associated protein 4 [K12196]
* ALiX (136981225): programmed cell death 6-interacting protein [K12200]
* emb (136969572): exportin-1 [K14290]
* 136970144: nuclear pore complex protein Nup153 [K14296]
* 136975786: cleavage and polyadenylation specificity factor subunit 6/7 [K14398]
* spt4 (136979500): transcription elongation factor SPT4 [K15171]
* Spt5 (136981502): transcription elongation factor SPT5 [K15172]
* Nelf-A (136990883): negative elongation factor A [K15179]
* NELF-B (136987012): negative elongation factor B [K15180]
* TH1 (136982983): negative elongation factor C/D [K15181]
* Su(Tpl) (136974103): RNA polymerase II elongation factor ELL [K15183]
* CycT (136971390): cyclin T [K15188]
* Tnpo-SR (136972356): transportin-3 [K15436]
* BicD (136980436): protein bicaudal D [K18739]
* 136990728: serine incorporator 5 [K25655]
